A KEGG organism pathway
Organism: Sphingomonas paeninsulae (Prokaryotes > Bacteria > Alphaproteobacteria > Sphingomonas)
Derived from the reference map by orthology, which does not show that the pathway is active here.

## Reactions
* 1-Hydroxymethylnaphthalene => 1-Naphthaldehyde. 1-Hydroxymethylnaphthalene + NAD+ <=> 1-Naphthaldehyde + NADH + H+ (R06917, EC 1.1.1.1). Catalysed by S-(hydroxymethyl)glutathione dehydrogenase / alcohol dehydrogenase: D3Y57_02585, D3Y57_10825, D3Y57_14825; alcohol dehydrogenase, propanol-preferring: D3Y57_00160, adhP (D3Y57_00200).
* (2-Naphthyl)methanol => 2-Naphthaldehyde. (2-Naphthyl)methanol + NAD+ <=> 2-Naphthaldehyde + NADH + H+ (R06927, EC 1.1.1.1). Catalysed by S-(hydroxymethyl)glutathione dehydrogenase / alcohol dehydrogenase: D3Y57_02585, D3Y57_10825, D3Y57_14825; alcohol dehydrogenase, propanol-preferring: D3Y57_00160, adhP.

Name of this pathway: Naphthalene degradation - Sphingomonas paeninsulae
KEGG pathway spha00626
Class: Metabolism > Xenobiotics biodegradation and metabolism
